Pathway: Cysteine and methionine metabolism - Buchnera aphidicola F009 (Myzus persicae)
KEGG pathway bapf00270
Organism: Buchnera aphidicola F009 (Myzus persicae) (Prokaryotes > Bacteria > Enterobacteria > Buchnera)
Projected from a reference pathway through KEGG orthologs, so not all of it need apply to this organism.
Class: Metabolism > Amino acid metabolism

## Cysteine biosynthesis, serine => cysteine (module M00021, complete in this genome)
Step 1: L-Serine <=> O-Acetyl-L-serine. L-Serine + Acetyl-CoA <=> O-Acetyl-L-serine + CoA (R00586, EC 2.3.1.30). Catalysed by serine O-acetyltransferase: cyse (BUMPF009_CDS00536).
Step 2: O-Acetyl-L-serine + Hydrogen sulfide => L-Cysteine. O-Acetyl-L-serine + Hydrogen sulfide <=> L-Cysteine + Acetate (R00897, EC 2.5.1.47). Catalysed by cysteine synthase: cysk (BUMPF009_CDS00524).

## Methionine biosynthesis, aspartate => homoserine => methionine (module M00017, partly present)
Step 1: L-Aspartate => 4-Phospho-L-aspartate. ATP + L-Aspartate <=> ADP + 4-Phospho-L-aspartate (R00480, EC 2.7.2.4). Catalysed by bifunctional aspartokinase / homoserine dehydrogenase 1: thra (BUMPF009_CDS00401).
Step 2: 4-Phospho-L-aspartate => L-Aspartate 4-semialdehyde. L-Aspartate 4-semialdehyde + Orthophosphate + NADP+ <=> 4-Phospho-L-aspartate + NADPH + H+ (R02291, EC 1.2.1.11). Catalysed by aspartate-semialdehyde dehydrogenase: asd (BUMPF009_CDS00151).
Step 3: L-Aspartate 4-semialdehyde <=> L-Homoserine. L-Homoserine + NAD+ <=> L-Aspartate 4-semialdehyde + NADH + H+ (R01773, EC 1.1.1.3). Catalysed by bifunctional aspartokinase / homoserine dehydrogenase 1: thra. Alternatively: L-Homoserine + NADP+ <=> L-Aspartate 4-semialdehyde + NADPH + H+ (R01775, EC 1.1.1.3). Catalysed by bifunctional aspartokinase / homoserine dehydrogenase 1: thra.
Step 4: L-Homoserine <=> O-Succinyl-L-homoserine. Reaction R01777. No gene is listed for this step.
Step 5: O-Succinyl-L-homoserine => L-Cystathionine. Reaction R03260. No gene is listed for this step.
Step 6: From the product of step 3: L-Homoserine => O-Phospho-L-homoserine. ATP + L-Homoserine <=> ADP + O-Phospho-L-homoserine (R01771, EC 2.7.1.39). Catalysed by homoserine kinase: thrb (BUMPF009_CDS00402).
Step 7: O-Phospho-L-homoserine => L-Cystathionine. Reaction R13363. No gene is listed for this step.
Step 8: L-Cystathionine => L-Homocysteine. Reaction R01286. No gene is listed for this step.
Step 9: L-Homocysteine => L-Methionine. 5-Methyltetrahydropteroyltri-L-glutamate + L-Homocysteine <=> Tetrahydropteroyltri-L-glutamate + L-Methionine (R04405, EC 2.1.1.14). Catalysed by 5-methyltetrahydropteroyltriglutamate--homocysteine methyltransferase: mete (BUMPF009_CDS00556).

## Further reactions
* L-Methionine => S-Adenosyl-L-methionine. Orthophosphate + Diphosphate + S-Adenosyl-L-methionine <=> ATP + L-Methionine + H2O (R00177, EC 2.5.1.6). Catalysed by S-adenosylmethionine synthetase: metk (BUMPF009_CDS00191).
* S-Adenosyl-L-methionine => S-Adenosylmethioninamine. S-Adenosyl-L-methionine + H+ <=> S-Adenosylmethioninamine + CO2 (R00178, EC 4.1.1.50). Catalysed by S-adenosylmethionine decarboxylase: sped (BUMPF009_CDS00386).
* S-Adenosylmethioninamine => 5'-Methylthioadenosine. S-Adenosylmethioninamine + Putrescine <=> 5'-Methylthioadenosine + Spermidine (R01920, EC 2.5.1.16). Catalysed by spermidine synthase: spee (BUMPF009_CDS00385).
* 5'-Methylthioadenosine => 5-Methylthio-D-ribose. 5'-Methylthioadenosine + H2O <=> Adenine + 5-Methylthio-D-ribose (R01401, EC 3.2.2.9). Catalysed by adenosylhomocysteine nucleosidase: pfs (BUMPF009_CDS00384).
* S-Adenosyl-L-homocysteine => S-Ribosyl-L-homocysteine. S-Adenosyl-L-homocysteine + H2O <=> S-Ribosyl-L-homocysteine + Adenine (R00194, EC 3.2.2.9). Catalysed by adenosylhomocysteine nucleosidase: pfs.
* (S)-2-Aminobutanoate => gamma-L-Glutamyl-L-2-aminobutyrate. ATP + L-Glutamate + (S)-2-Aminobutanoate <=> ADP + Orthophosphate + gamma-L-Glutamyl-L-2-aminobutyrate (R10993, EC 6.3.2.2). Catalysed by glutamate---cysteine ligase: gsha (BUMPF009_CDS00192).
* O-Phospho-L-serine <=> 3-Phosphonooxypyruvate. O-Phospho-L-serine + 2-Oxoglutarate <=> 3-Phosphonooxypyruvate + L-Glutamate (R04173, EC 2.6.1.52). Catalysed by phosphoserine aminotransferase: serc (BUMPF009_CDS00283).
* O-Phospho-L-serine => L-Cysteine. O-Phospho-L-serine + Hydrogen sulfide <=> L-Cysteine + Orthophosphate (R07274, EC 2.5.1.47). Catalysed by cysteine synthase: cysk.

## Modules complete in this genome
* Cysteine biosynthesis, serine => cysteine (M00021)
